DUMP biosynthesis in Halobellus salinus

Class: Pyrimidine metabolism. Proteins placed by automatic annotation (unreviewed entries).

Sub-pathway: dUMP from dCTP (dUTP route)
Step 1 of 2: dCTP deaminase (EC 3.5.4.13). Genes: dcd (GCM10008995_06840, A0A830EL35)
  dCTP + H2O + H(+) = dUTP + NH4(+) [RHEA:22680]
